A KEGG organism pathway
Organism: Methanosarcina barkeri MS (Prokaryotes > Archaea > Methanobacteriota > Methanosarcina)
Projected from a reference pathway through KEGG orthologs, so not all of it need apply to this organism.

Reaction sequence 1 (genes listed for only part of it)
Step 1: Acetyl-CoA + Oxaloacetate <=> Citrate. Citrate + CoA <=> Acetyl-CoA + H2O + Oxaloacetate (R00351, EC 2.3.3.1). Catalysed by citrate synthase: MSBRM_0332.
Step 2: Citrate <=> cis-Aconitate. Citrate <=> cis-Aconitate + H2O (R01325, EC 4.2.1.3). Catalysed by aconitate hydratase: MSBRM_0333.
Step 3: cis-Aconitate <=> Isocitrate. Isocitrate <=> cis-Aconitate + H2O (R01900, EC 4.2.1.3). Catalysed by aconitate hydratase: MSBRM_0333.
Step 4: Isocitrate => Glyoxylate. Reaction R00479. No gene is listed for this step.
Step 5: Acetyl-CoA + Glyoxylate => (S)-Malate. Reaction R00472 or R00473 then R10612. No gene is listed for this step.
Step 6: (S)-Malate <=> Oxaloacetate. (S)-Malate + NAD+ <=> Oxaloacetate + NADH + H+ (R00342, EC 1.1.1.37). Catalysed by malate dehydrogenase: MSBRM_2946.

Further reactions
- Acetyl-CoA => Acetoacetyl-CoA. 2 Acetyl-CoA <=> CoA + Acetoacetyl-CoA (R00238, EC 2.3.1.9). Catalysed by acetyl-CoA C-acetyltransferase: MSBRM_3117.
- D-Ribulose 1,5-bisphosphate => 2-Phosphoglycolate + 3-Phospho-D-glycerate. D-Ribulose 1,5-bisphosphate + Oxygen <=> 3-Phospho-D-glycerate + 2-Phosphoglycolate (R03140, EC 4.1.1.39). Catalysed by ribulose-bisphosphate carboxylase large chain: MSBRM_0092.
- 2-Phosphoglycolate => Glycolate. 2-Phosphoglycolate + H2O <=> Glycolate + Orthophosphate (R01334, EC 3.1.3.18). Catalysed by phosphoglycolate phosphatase: MSBRM_1477; phosphoglycolate phosphatase: MSBRM_1963.
- Glycolate + Oxygen <=> Glyoxylate + Hydrogen peroxide (R00475, EC 1.1.3.15). Catalysed by glycolate dehydrogenase FAD-linked subunit: MSBRM_0046.
- Glycine => L-Serine. 5,10-Methylenetetrahydrofolate + Glycine + H2O <=> Tetrahydrofolate + L-Serine (R00945, EC 2.1.2.1). Catalysed by glycine hydroxymethyltransferase: MSBRM_1006.
- Glycolate => Glyoxylate. Glycolate + Acceptor <=> Glyoxylate + Reduced acceptor (R00476, EC 1.1.99.14). Catalysed by glycolate dehydrogenase FAD-linked subunit: MSBRM_0046.
- L-Glutamate => L-Glutamine. ATP + L-Glutamate + Ammonia <=> ADP + Orthophosphate + L-Glutamine (R00253, EC 6.3.1.2). Catalysed by glutamine synthetase: MSBRM_2258, MSBRM_3231.
- Acetate => Acetyl-CoA. ATP + Acetate + CoA <=> AMP + Diphosphate + Acetyl-CoA (R00235, EC 6.2.1.1). Catalysed by acetyl-CoA synthetase: MSBRM_2266.
- N-Formylderivatives => Formate. L-Formylkynurenine + H2O <=> Formate + L-Kynurenine (R01959, EC 3.5.1.9). Catalysed by arylformamidase: MSBRM_2705.

Compounds on the reference map, across all species
Oxygen; CO2; Ammonia; Pyruvate; Acetyl-CoA; L-Glutamate; 2-Oxoglutarate; Hydrogen peroxide; Acetate; Oxaloacetate; Glycine; Succinate; Glyoxylate; Formate; L-Glutamine; L-Serine; Succinyl-CoA; Propanoyl-CoA; Glycerone phosphate; Butanoyl-CoA; (S)-Malate; Citrate; Glycolate; Hydroxypyruvate; 3-Phospho-D-glycerate; Oxalate; D-Glycerate; Glycolaldehyde; Isocitrate; Oxalyl-CoA; Acetoacetyl-CoA; cis-Aconitate; meso-Tartaric acid; 2-Phospho-D-glycerate; (S)-Methylmalonyl-CoA; Formyl-CoA; Crotonoyl-CoA; Pentanoyl-CoA; (R,R)-Tartaric acid; Dihydroxyfumarate; 2-Phosphoglycolate; 4-Hydroxy-2-oxoglutarate; 2-Hydroxy-3-oxopropanoate; D-Ribulose 1,5-bisphosphate; (R)-Methylmalonyl-CoA; Ethylene glycol; Mesaconate; 3-Ethylmalate; 3-Oxalomalate; 3-Propylmalate; Formyl phosphate; 2-Hydroxy-3-oxoadipate; 2-Hydroxy-3-oxosuccinate; trans-2,3-Epoxysuccinate; (R)-3-Hydroxybutanoyl-CoA; L-threo-3-Methylaspartate; L-Malyl-CoA; L-erythro-3-Methylmalyl-CoA; 2-Methylfumaryl-CoA; N-Formylderivatives; (2S)-Ethylmalonyl-CoA; (2S)-Methylsuccinyl-CoA; (2R)-Ethylmalonyl-CoA; D-Ribulose 1-phosphate

Name of this pathway: Glyoxylate and dicarboxylate metabolism - Methanosarcina barkeri MS
KEGG pathway mby00630
Class: Metabolism > Carbohydrate metabolism

Modules complete in this genome
- Pentose bisphosphate pathway (nucleoside degradation), archaea, nucleoside/NMP => 3-PGA/glycerone phosphate (M00968)

Related pathways
- Glycolysis / Gluconeogenesis; Citrate cycle (TCA cycle); Pentose phosphate pathway; Fatty acid degradation; Purine metabolism; Alanine, aspartate and glutamate metabolism; Glycine, serine and threonine metabolism; Pyruvate metabolism; Carbon fixation by Calvin cycle; Vitamin B6 metabolism; Nitrogen metabolism
